# Cytoskeleton in muscle cells - Carassius auratus (goldfish)
KEGG pathway caua04820
Organism: Carassius auratus (goldfish) (Eukaryotes > Animals > Fishes > Cypriniformes)
Projected from a reference pathway through KEGG orthologs, so not all of it need apply to this organism.
Class: Cellular Processes > Cell motility

Genes
  113040311: AMP deaminase 2-like isoform X1 [K01490; EC 3.5.4.6]
  ampd3a (113051857): AMP deaminase 3-like isoform X1 [K01490; EC 3.5.4.6]
  113061509: AMP deaminase 3-like isoform X1 [K01490; EC 3.5.4.6]
  113064660: AMP deaminase 2-like isoform X1 [K01490; EC 3.5.4.6]
  113071751: AMP deaminase 1-like isoform X1 [K01490; EC 3.5.4.6]
  113083539: AMP deaminase 1-like isoform X1 [K01490; EC 3.5.4.6]
  113093939: AMP deaminase 2-like isoform X1 [K01490; EC 3.5.4.6]
  113098717: AMP deaminase 2-like isoform X1 [K01490; EC 3.5.4.6]
  113106979: AMP deaminase 1-like isoform X1 [K01490; EC 3.5.4.6]
  113107605: AMP deaminase 2-like [K01490; EC 3.5.4.6]
  113107708: AMP deaminase 2-like isoform X1 [K01490; EC 3.5.4.6]
  113118298: AMP deaminase 3-like isoform X1 [K01490; EC 3.5.4.6]
  113044615: sodium\/potassium-transporting ATPase subunit alpha-1 isoform X1 [K01539; EC 7.2.2.13]
  113044616: sodium\/potassium-transporting ATPase subunit alpha-1-like [K01539; EC 7.2.2.13]
  113044617: sodium\/potassium-transporting ATPase subunit alpha-1-like [K01539; EC 7.2.2.13]
  113045082: sodium\/potassium-transporting ATPase subunit alpha-2-like [K01539; EC 7.2.2.13]
  atp1a1b (113053072): sodium\/potassium-transporting ATPase subunit alpha-1 [K01539; EC 7.2.2.13]
  113059992: sodium\/potassium-transporting ATPase subunit alpha-3-like [K01539; EC 7.2.2.13]
  113060017: sodium\/potassium-transporting ATPase subunit alpha-3-like [K01539; EC 7.2.2.13]
  113062584: sodium\/potassium-transporting ATPase subunit alpha-3-like [K01539; EC 7.2.2.13]
  113080289: sodium\/potassium-transporting ATPase subunit alpha-1-like [K01539; EC 7.2.2.13]
  113083311: sodium\/potassium-transporting ATPase subunit alpha-3-like [K01539; EC 7.2.2.13]
  113098330: sodium\/potassium-transporting ATPase subunit alpha-1-like [K01539; EC 7.2.2.13]
  113098407: sodium\/potassium-transporting ATPase subunit alpha-1-like [K01539; EC 7.2.2.13]
  atp1a3b (113116416): sodium\/potassium-transporting ATPase subunit alpha-3 isoform X1 [K01539; EC 7.2.2.13]
  atp1a3a (113119857): sodium\/potassium-transporting ATPase subunit alpha-3-like [K01539; EC 7.2.2.13]
  113120983: sodium\/potassium-transporting ATPase subunit alpha-2-like [K01539; EC 7.2.2.13]
  atp1b2a (113041686): sodium/potassium-transporting ATPase subunit beta-2-like [K01540]
  atp1b1b (113044485): sodium/potassium-transporting ATPase subunit beta-233-like [K01540]
  atp1b3a (113045783): sodium/potassium-transporting ATPase subunit beta-3-like [K01540]
  113050597: sodium/potassium-transporting ATPase subunit beta-233-like [K01540]
  113057876: protein ATP1B4-like isoform X1 [K01540]
  113065768: sodium/potassium-transporting ATPase subunit beta-2-like [K01540]
  113099468: sodium/potassium-transporting ATPase subunit beta-233-like [K01540]
  113113928: protein ATP1B4-like isoform X1 [K01540]
  113115511: sodium/potassium-transporting ATPase subunit beta-3-like [K01540]
  eno3 (113041673): beta-enolase [K01689; EC 4.2.1.11]
  113062435: gamma-enolase-like [K01689; EC 4.2.1.11]
  113062636: gamma-enolase-like [K01689; EC 4.2.1.11]
  113065773: beta-enolase-like [K01689; EC 4.2.1.11]
  eno1a (113068400): alpha-enolase isoform X1 [K01689; EC 4.2.1.11]
  113068891: enolase isoform X1 [K01689; EC 4.2.1.11]
  eno1b (113094895): enolase-like [K01689; EC 4.2.1.11]
  113119641: gamma-enolase isoform X1 [K01689; EC 4.2.1.11]
  113119875: LOW QUALITY PROTEIN: gamma-enolase-like [K01689; EC 4.2.1.11]
  113055873: formin-2-like isoform X1 [K02184]
  113055879: LOW QUALITY PROTEIN: formin-2-like [K02184]
  113112135: formin-2-like [K02184]
  fmn2a (113117170): formin-2-like [K02184]
  daam2 (113060449): disheveled-associated activator of morphogenesis 2-like isoform X1 [K04512]
  113063325: disheveled-associated activator of morphogenesis 1-like isoform X1 [K04512]
  daam1a (113070474): disheveled-associated activator of morphogenesis 1-like isoform X1 [K04512]
  113120993: disheveled-associated activator of morphogenesis 1-like isoform X1 [K04512]
  113038904: thrombospondin-4-B-like [K04659]
  thbs4a (113049628): thrombospondin-4 [K04659]
  thbs2a (113056763): thrombospondin-2-like [K04659]
  113068436: LOW QUALITY PROTEIN: thrombospondin-3b-like [K04659]
  113076926: thrombospondin-2-like [K04659]
  113080458: thrombospondin-4-B-like [K04659]
  thbs4b (113097283): thrombospondin-4-B [K04659]
  comp (113110765): thrombospondin-4-like [K04659]
  113111584: thrombospondin-2-like isoform X1 [K04659]
  113112508: thrombospondin-2-like isoform X1 [K04659]
  thbs3a (113115867): thrombospondin-3a [K04659]
  thbs3b (113119225): thrombospondin-3b isoform X1 [K04659]
  lama2 (113063447): laminin, alpha 1/2 [K05637]
  113068717: laminin, alpha 1/2 [K05637]
  lama1 (113068747): laminin, alpha 1/2 [K05637]
  113044540: actin, cytoplasmic 1 [K05692]
  113049232: actin, cytoplasmic 1 [K05692]
  actb2 (113078077): actin, cytoplasmic 1 [K05692]
  113092685: actin, cytoplasmic 1 [K05692]
  113055776: vinculin-like isoform X1 [K05700]
  113055786: vinculin-like [K05700]
  vcla (113056973): vinculin isoform X1 [K05700]
  113081399: vinculin-like isoform X1 [K05700]
  113111381: vinculin isoform X1 [K05700]
  113112552: vinculin-like isoform X1 [K05700]
  113053560: fibronectin-like isoform X1 [K05717]
  113108876: fibronectin-like isoform X1 [K05717]
  113042228: integrin beta-1-like isoform X1 [K05719]
  113045094: integrin beta-1-like isoform X1 [K05719]
  113045365: integrin beta-1-like isoform X1 [K05719]
  113066326: integrin beta-1-like isoform X1 [K05719]
  113066334: integrin beta-1-like isoform X1 [K05719]
  113114124: integrin beta-1-A-like [K05719]
  113121131: integrin beta-1-A-like isoform X1 [K05719]
  113053034: myosin light chain 1, skeletal muscle isoform-like [K05738]
  myl1 (113108376): myosin light chain 1, skeletal muscle isoform-like [K05738]
  113067292: protein diaphanous homolog 1-like isoform X1 [K05740]
  113113619: protein diaphanous homolog 1-like isoform X1 [K05740]
  113075386: protein diaphanous homolog 2-like isoform X1 [K05741]
  diaph2 (113114122): protein diaphanous homolog 2 isoform X1 [K05741]
  113055384: protein diaphanous homolog 3-like isoform X1 [K05745]
  113110818: protein diaphanous homolog 3-like [K05745]
  tnnc1a (113068699): troponin C, slow skeletal and cardiac muscles [K05865]
  tnnc1b (113069166): troponin C, slow skeletal and cardiac muscles-like [K05865]
  113094721: troponin C, slow skeletal and cardiac muscles-like [K05865]
  sptan1 (113038816): spectrin alpha chain, non-erythrocytic 1 isoform X1 [K06114]
  113064086: spectrin alpha chain, non-erythrocytic 1-like [K06114]
  113073844: LOW QUALITY PROTEIN: spectrin alpha chain, non-erythrocytic 1-like [K06114]
  113048844: spectrin beta chain, non-erythrocytic 4-like [K06115]
  113055388: spectrin beta chain, non-erythrocytic 1 isoform X1 [K06115]
  113061725: spectrin beta chain, non-erythrocytic 4-like isoform X1 [K06115]
  113082607: spectrin beta chain, non-erythrocytic 4-like [K06115]
  113091308: spectrin beta chain, non-erythrocytic 4-like [K06115]
  113110710: spectrin beta chain, non-erythrocytic 1-like isoform X1 [K06115]
  sptbn5 (113117557): spectrin beta chain, non-erythrocytic 5 isoform X1 [K06115]
  113118646: spectrin beta chain, non-erythrocytic 4-like isoform X1 [K06115]
  113044312: collagen alpha-1(I) chain-like [K06236]
  col1a1a (113046705): collagen alpha-1(I) chain-like [K06236]
  col1a1b (113056433): collagen alpha-1(I) chain-like isoform X1 [K06236]
  col1a2 (113062051): collagen alpha-2(I) chain-like [K06236]
  113112073: collagen alpha-1(I) chain-like [K06236]
  113119369: collagen alpha-2(I) chain-like [K06236]
  113051392: collagen alpha-6(IV) chain-like isoform X1 [K06237]
  113051393: collagen alpha-5(IV) chain-like [K06237]
  113053638: collagen alpha-2(IV) chain-like [K06237]
  113053639: collagen alpha-1(IV) chain-like [K06237]
  113058753: collagen alpha-4(IV) chain-like isoform X1 [K06237]
  113075903: collagen alpha-1(IV) chain-like [K06237]
  113078816: collagen alpha-4(IV) chain-like [K06237]
  113106276: collagen alpha-6(IV) chain-like isoform X1 [K06237]
  113106277: collagen alpha-5(IV) chain-like isoform X1 [K06237]
  113108923: collagen alpha-2(IV) chain-like [K06237]
  113108924: collagen alpha-1(IV) chain-like [K06237]
  col4a4 (113114957): collagen alpha-4(IV) chain-like isoform X1 [K06237]
  col4a3 (113114958): collagen alpha-5(IV) chain-like [K06237]
  113053297: collagen alpha-3(VI) chain-like isoform X1 [K06238]
  113055321: collagen alpha-2(VI) chain-like isoform X1 [K06238]
  113055322: collagen alpha-1(VI) chain-like isoform X1 [K06238]
  113059332: LOW QUALITY PROTEIN: collagen alpha-6(VI) chain-like [K06238]
  113059477: LOW QUALITY PROTEIN: collagen alpha-6(VI) chain-like [K06238]
  113072988: collagen alpha-2(VI) chain-like isoform X1 [K06238]
  113080905: collagen alpha-6(VI) chain-like [K06238]
  113082024: collagen alpha-3(VI) chain-like [K06238]
  113083476: collagen alpha-6(VI) chain-like isoform X1 [K06238]
  113092945: collagen alpha-6(VI) chain-like [K06238]
  113092960: collagen alpha-6(VI) chain-like [K06238]
  113098482: LOW QUALITY PROTEIN: collagen alpha-3(VI) chain-like [K06238]
  113098497: LOW QUALITY PROTEIN: uncharacterized protein LOC113098497 [K06238]
  113098501: LOW QUALITY PROTEIN: uncharacterized protein LOC113098501 [K06238]
  113108061: LOW QUALITY PROTEIN: collagen alpha-3(VI) chain-like [K06238]
  113110822: collagen alpha-1(VI) chain-like [K06238]
  113110823: collagen alpha-2(VI) chain-like isoform X1 [K06238]
  col6a4a (113115986): collagen alpha-6(VI) chain-like isoform X1 [K06238]
  113065500: basement membrane-specific heparan sulfate proteoglycan core protein-like isoform X1 [K06255]
  hspg2 (113070519): basement membrane-specific heparan sulfate proteoglycan core protein-like isoform X1 [K06255]
  dag1 (113039820): dystroglycan 1 [K06265]
  113065114: dystroglycan 1 [K06265]
  tln2b (113043431): talin-2 isoform X1 [K06271]
  113049515: talin-2-like isoform X1 [K06271]
  113052293: talin-2-like isoform X1 [K06271]
  113053988: talin-1-like isoform X1 [K06271]
  113067026: talin-2-like isoform X1 [K06271]
  113109544: talin-1 isoform X1 [K06271]
  itga2b (113046787): integrin alpha-8-like [K06476]
  113054097: integrin alpha-1-like [K06480]
  itga1 (113110381): integrin alpha-1-like [K06480]
  113053891: integrin alpha-2-like [K06481]
  113054094: integrin alpha-2-like [K06481]
  113054095: integrin alpha-2-like [K06481]
  itga2.2 (113110377): integrin alpha-2-like [K06481]
  113110379: integrin alpha-2-like [K06481]
  itga3a (113044924): integrin alpha-3-like [K06482]
  113099994: integrin alpha-3-like [K06482]
  itga3b (113111958): integrin alpha-3 [K06482]
  113052868: integrin alpha-4-like [K06483]
  113108321: integrin alpha-4-like [K06483]
  113041514: integrin alpha-5-like [K06484]
  113065574: integrin alpha-5-like [K06484]
  itga6b (113044400): integrin alpha-6-like isoform X1 [K06485]
  itga6a (113053514): integrin alpha-6 isoform X1 [K06485]
  itga6l (113075459): integrin alpha-6-like [K06485]
  113106364: integrin alpha-6-like isoform X1 [K06485]
  113109124: integrin alpha-6-like isoform X1 [K06485]
  113053588: integrin alpha-V-like isoform X1 [K06487]
  113108748: integrin alpha-V-like isoform X1 [K06487]
  113041497: integrin beta-3-like [K06493]
  itgb3a (113046867): integrin beta-3-like [K06493]
  113056156: integrin beta-3-like [K06493]
  113111535: integrin beta-3-like [K06493]
  113049241: integrin beta-4-like [K06525]
  113074623: integrin beta-4-like isoform X1 [K06525]
  itgb4 (113107190): integrin beta-4-like isoform X1 [K06525]
  itga7 (113068144): integrin alpha-7 [K06583]
  113059120: integrin alpha-8-like [K06584]
  itga8 (113116604): integrin alpha-8-like [K06584]
  113056640: integrin alpha-9-like isoform X1 [K06585]
  113112364: LOW QUALITY PROTEIN: integrin alpha-9-like [K06585]
  113112388: integrin alpha-9-like [K06585]
  113059910: integrin alpha-10-like isoform X1 [K06586]
  itga10 (113116325): integrin alpha-10-like [K06586]
  itga11b (113042999): integrin alpha-11-like [K06587]
  113066593: integrin alpha-11-like [K06587]
  113066616: integrin alpha-11-like [K06587]
  itga11a (113105994): integrin alpha-11-like isoform X1 [K06587]
  113108494: integrin beta-5-like [K06588]
  113108580: integrin beta-5-like [K06588]
  itgb6 (113055027): integrin beta-6-like [K06589]
  113111015: integrin beta-6-like [K06589]
  113050369: integrin beta-7-like [K06590]
  itgb7 (113094447): integrin beta-7-like isoform X1 [K06590]
  113062444: integrin beta-8-like isoform X1 [K06591]
  113119674: integrin beta-8-like [K06591]
  113119738: integrin beta-8-like isoform X1 [K06591]
  113049228: versican core protein-like [K06793]
  113061354: fibrillin-1-like [K06825]
  fbn1 (113118042): fibrillin-1 isoform X1 [K06825]
  113037960: nidogen-2-like [K06826]
  nid1a (113056629): nidogen-1 [K06826]
  113060745: nidogen-2-like isoform X1 [K06826]
  113060771: nidogen-2-like isoform X1 [K06826]
  nid2a (113069486): nidogen-2-like [K06826]
  113112323: nidogen-1-like [K06826]
  nid2b (113121189): nidogen-2-like [K06826]
  113037957: desmoglein-2-like [K07597]
  113039686: desmoglein-2-like isoform X1 [K07597]
  dsg2l (113046145): desmoglein-2-like isoform X1 [K07597]
  dsg2.2 (113062702): desmoglein-2-like [K07597]
  113063268: desmoglein-3-like [K07597]
  113121062: desmoglein-2-like [K07597]
  113121063: desmoglein-2-like [K07597]
  113063267: desmocollin-3-like isoform X1 [K07601]
  113121061: desmocollin-2-like [K07601]
  113042543: vimentin [K07606]
  113042562: vimentin [K07606]
  113045039: vimentin beta [K07606]
  113045354: vimentin A2-like isoform X1 [K07606]
  113076489: vimentin-like [K07606]
  113079941: vimentin A2 [K07606]
  113080763: vimentin-like [K07606]
  113097701: vimentin-like [K07606]
  viml (113113180): vimentin A2-like [K07606]
  vimr2 (113113918): desmin-like isoform X1 [K07606]
  113050775: desmin-like [K07610]
  113053569: desmin-like isoform X1 [K07610]
  113056294: desmin-like isoform X1 [K07610]
  113058366: desmin-like isoform X1 [K07610]
  113071857: desmin-like isoform X1 [K07610]
  113078658: desmin-like [K07610]
  desmb (113093784): desmin-like isoform X1 [K07610]
  113095709: desmin-like isoform X1 [K07610]
  113100080: desmin-like [K07610]
  113108885: desmin-like [K07610]
  113116817: glial fibrillary acidic protein-like [K07610]
  lmnb1 (113053953): lamin-B1 [K07611]
  lmnb2 (113064664): lamin-B2-like [K07611]
  lmnl3 (113065756): lamin-L(III)-like isoform X1 [K07611]
  113075411: lamin-B2-like [K07611]
  113069157: biglycan-like [K08118]
  col9a3 (113038892): collagen alpha-3(IX) chain-like [K08131]
  col9a1c (113119842): collagen alpha-1(IX) chain-like [K08131]
  113060520: calpain-3-like isoform X1 [K08573; EC 3.4.22.54]
  113117063: calpain-3-like isoform X1 [K08573; EC 3.4.22.54]
  113044307: ankyrin-2-like isoform X1 [K09255]
  113105852: ankyrin-2-like isoform X1 [K09255]
  ank2b (113106323): uncharacterized protein LOC113106323 isoform X1 [K09255]
  113056336: ankyrin-3-like isoform X1 [K09259]
  113111932: ankyrin-3-like isoform X1 [K09259]
  ank3a (113117190): ankyrin-3-like isoform X1 [K09259]
  113062353: tropomyosin alpha-3 chain-like isoform X1 [K09290]
  113051080: cysteine and glycine-rich protein 1-like [K09377]
  113051943: cysteine and glycine-rich protein 3-like [K09377]
  113055044: junction plakoglobin-like [K10056]
  113062412: junction plakoglobin-like [K10056]
  113062647: junction plakoglobin-like [K10056]
  113110767: junction plakoglobin-like [K10056]
  113119812: junction plakoglobin-like [K10056]
  113119864: junction plakoglobin-like [K10056]
  113052724: myosin regulatory light chain 2, ventricular/cardiac muscle isoform-like isoform X1 [K10351]
  myl2a (113070124): myosin regulatory light chain 2, ventricular/cardiac muscle isoform isoform X1 [K10351]
  113094322: myosin regulatory light chain 2, ventricular/cardiac muscle isoform-like [K10351]
  myl2b (113106710): myosin regulatory light chain 2, ventricular/cardiac muscle isoform-like [K10351]
  myh9b (113048563): myosin-9-like isoform X1 [K10352]
  113050886: myosin-11-like isoform X1 [K10352]
  113050906: myosin-9-like isoform X1 [K10352]
  113050911: myosin-10-like isoform X1 [K10352]
  113067755: myosin-9-like isoform X1 [K10352]
  113067894: myosin-9-like isoform X1 [K10352]
  myh10 (113091689): myosin-10 isoform X1 [K10352]
  113091733: myosin-9-like [K10352]
  myh11a (113092063): myosin-11-like isoform X1 [K10352]
  113050290: F-actin-capping protein subunit alpha-1-like [K10364]
  113072084: F-actin-capping protein subunit alpha-1-like [K10364]
  capza1a (113105127): F-actin-capping protein subunit alpha-1 [K10364]
  113107540: F-actin-capping protein subunit alpha-1-like [K10364]
  113107758: F-actin-capping protein subunit alpha-1-like [K10364]
  113039353: F-actin-capping protein subunit beta isoform X1 [K10365]
  113039355: F-actin-capping protein subunit beta isoform X1 [K10365]
  capzb (113074899): F-actin-capping protein subunit beta isoform X1 [K10365]
  dmd (113044349): dystrophin isoform X1 [K10366]
  113109179: dystrophin-like isoform X1 [K10366]
  113044326: tropomodulin-1-like isoform X1 [K10370]
  113059158: tropomodulin-4-like [K10370]
  113061873: tropomodulin-2-like isoform X1 [K10370]
  113077605: tropomodulin-4-like [K10370]
  113105632: tropomodulin-1-like isoform X1 [K10370]
  113116101: tropomodulin-4-like [K10370]
  113118570: tropomodulin-3-like [K10370]
  tnni1a (113041032): troponin I, slow skeletal muscle-like isoform X1 [K10371]
  tnni4b.2 (113043320): troponin I, slow skeletal muscle-like [K10371]
  tnni4b.1 (113043321): troponin I, slow skeletal muscle-like [K10371]
  tnni4b.3 (113043322): troponin I, slow skeletal muscle-like [K10371]
  113047981: troponin I, slow skeletal muscle-like [K10371]
  tnni1d (113048252): troponin I, slow skeletal muscle-like [K10371]
  113050150: troponin I, slow skeletal muscle-like [K10371]
  113056775: troponin I, slow skeletal muscle-like [K10371]
  113058515: troponin I, cardiac muscle-like [K10371]
  113060198: troponin I, cardiac muscle-like isoform X1 [K10371]
  113066901: troponin I, fast skeletal muscle-like isoform X1 [K10371]
  113066902: troponin I, slow skeletal muscle-like [K10371]
  113070263: troponin I, slow skeletal muscle-like [K10371]
  113079207: troponin I, slow skeletal muscle-like [K10371]
  113100350: troponin I, slow skeletal muscle-like [K10371]
  tnni1b (113104533): troponin I, slow skeletal muscle-like [K10371]
  tnni1c (113118768): troponin I, slow skeletal muscle-like [K10371]
  113045861: troponin T, slow skeletal muscle-like isoform X1 [K10372]
  113047205: troponin T, slow skeletal muscle-like isoform X1 [K10372]
  tpm1 (113043430): tropomyosin alpha-1 chain isoform X1 [K10373]
  113049517: tropomyosin alpha-1 chain-like [K10373]
  113052292: tropomyosin alpha-1 chain [K10373]
  113067027: tropomyosin alpha-1 chain isoform X1 [K10373]
  113053987: tropomyosin beta chain-like isoform X1 [K10374]
  113109543: tropomyosin beta chain isoform X1 [K10374]
  113040154: tropomyosin alpha-1 chain-like isoform X1 [K10375]
  113040162: tropomyosin alpha-1 chain-like isoform X1 [K10375]
  tpm4b (113045266): tropomyosin alpha-1 chain-like isoform X1 [K10375]
  tpm4a (113064828): tropomyosin alpha-1 chain isoform X1 [K10375]
  113111309: tropomyosin alpha-1 chain-like isoform X1 [K10375]
  113039870: desmoplakin-like isoform X1 [K10381]
  dspa (113046128): desmoplakin-like isoform X1 [K10381]
  113068547: desmoplakin-like isoform X1 [K10381]
  113120559: desmoplakin-like isoform X1 [K10381]
  113057418: plectin-like isoform X1 [K10388]
  113060060: plectin-like [K10388]
  pleca (113120112): plectin-like isoform X1 [K10388]
  trim54 (113120427): tripartite motif-containing protein 54 [K10653]
  trim101 (113041169): tripartite motif-containing protein 54-like [K10654]
  113042476: tripartite motif-containing protein 55-like isoform X1 [K10654]
  113066201: tripartite motif-containing protein 55-like isoform X1 [K10654]
  113073255: tripartite motif-containing protein 55-like isoform X1 [K10654]
  trim55a (113120586): E3 ubiquitin-protein ligase TRIM63-like isoform X1 [K10654]
  113098483: E3 ubiquitin-protein ligase TRIM63-like [K10655; EC 2.3.2.27]
  tnnc2.1 (113069167): troponin C, skeletal muscle [K12042]
  tnnc2.2 (113069168): troponin C, skeletal muscle-like [K12042]
  113094749: troponin C, skeletal muscle-like [K12042]
  113043563: troponin I, fast skeletal muscle-like isoform X1 [K12043]
  113043564: troponin I, fast skeletal muscle-like [K12043]
  113043902: troponin I, fast skeletal muscle-like isoform X1 [K12043]
  113051644: troponin I, fast skeletal muscle-like [K12043]
  113051645: troponin I, fast skeletal muscle-like [K12043]
  113066466: troponin I, fast skeletal muscle-like isoform X1 [K12043]
  tnni2a.2 (113067082): troponin I, fast skeletal muscle-like [K12043]
  113067083: troponin I, fast skeletal muscle-like [K12043]
  113071168: troponin I, fast skeletal muscle-like [K12043]
  113106116: troponin I, fast skeletal muscle-like [K12043]
  tnni2b.1 (113106117): troponin I, fast skeletal muscle-like [K12043]
  tnnt2a (113041030): troponin T, cardiac muscle-like isoform X1 [K12045]
  tnnt2d (113043327): troponin T, cardiac muscle isoforms-like [K12045]
  tnnt2 (113047979): troponin T, cardiac muscle isoform X1 [K12045]
  113050149: troponin T, cardiac muscle isoforms-like [K12045]
  113058495: troponin T, slow skeletal muscle-like isoform X1 [K12045]
  113060176: troponin T, slow skeletal muscle-like isoform X1 [K12045]
  113066905: troponin T, cardiac muscle isoforms-like [K12045]
  113070261: troponin T, cardiac muscle isoforms-like isoform X1 [K12045]
  113079099: troponin T, cardiac muscle isoforms-like isoform X1 [K12045]
  113104501: troponin T, cardiac muscle isoforms-like [K12045]
  tnnt3a (113043568): troponin T, fast skeletal muscle isoforms-like isoform X1 [K12046]
  113051640: troponin T, fast skeletal muscle isoforms-like isoform X1 [K12046]
  tnnt3b (113106121): troponin T, fast skeletal muscle isoforms-like isoform X1 [K12046]
  113043728: actin, alpha cardiac muscle 1-like [K12314]
  acta1b (113057006): actin, alpha skeletal muscle 2-like [K12314]
  113058747: actin, alpha skeletal muscle 2 [K12314]
  actc2 (113063012): actin, alpha cardiac muscle 1 [K12314]
  113063117: actin, alpha cardiac [K12314]
  113063129: actin, alpha cardiac [K12314]
  113066811: actin, alpha cardiac muscle 1-like [K12314]
  113068199: actin, alpha skeletal muscle [K12314]
  113068205: actin, alpha skeletal muscle [K12314]
  113072543: actin, alpha cardiac muscle 1-like [K12314]
  113076704: actin, alpha skeletal muscle 2-like [K12314]
  113078190: actin, alpha cardiac muscle 1-like [K12314]
  113096599: actin, alpha skeletal muscle-like [K12314]
  113097586: actin, alpha skeletal muscle 2-like [K12314]
  113112686: actin, alpha skeletal muscle 2-like [K12314]
  113117808: actin, alpha skeletal muscle [K12314]
  actc1a (113120874): actin, alpha cardiac [K12314]
  113121127: actin, alpha cardiac muscle 1 [K12314]
  113121180: actin, alpha cardiac muscle 1 [K12314]
  113048153: myosin-binding protein C, slow-type-like isoform X1 [K12557]
  113062604: myosin-binding protein C, slow-type-like isoform X1 [K12557]
  113075879: myosin-binding protein C, slow-type-like isoform X1 [K12557]
  mybpc2b (113041988): myosin-binding protein C, fast-type-like isoform X1 [K12558]
  113046573: myosin-binding protein C, fast-type-like isoform X1 [K12558]
  113047034: myosin-binding protein C, fast-type-like isoform X1 [K12558]
  113092660: myosin-binding protein C, fast-type-like isoform X1 [K12558]
  sgcd (113038367): delta-sarcoglycan [K12563]
  113058576: gamma-sarcoglycan-like isoform X1 [K12564]
  113115295: gamma-sarcoglycan-like [K12564]
  sgca (113056434): alpha-sarcoglycan [K12565]
  113081112: beta-sarcoglycan-like [K12566]
  sgcb (113121001): beta-sarcoglycan [K12566]
  ttn.2 (113053689): titin-like isoform X1 [K12567; EC 2.7.11.1]
  ttn.1 (113108328): titin isoform X1 [K12567; EC 2.7.11.1]
  113059171: lamin-A-like [K12641]
  113059826: lamin-A-like [K12641]
  lmna (113116092): lamin-A-like [K12641]
  113048175: myosin light chain 4-like [K12750]
  zgc:163073 (113056383): myosin light chain 4-like isoform X1 [K12750]
  113112245: myosin light chain 3, skeletal muscle isoform-like [K12750]
  myl7 (113070763): myosin regulatory light chain 2, atrial isoform-like [K12754]
  113107745: myosin regulatory light chain 2, atrial isoform-like [K12754]
  113041320: LOW QUALITY PROTEIN: myosin regulatory light polypeptide 9-like [K12755]
  113041388: myosin regulatory light polypeptide 9-like [K12755]
  113051007: myosin regulatory light polypeptide 9-like [K12755]
  113065835: myosin regulatory light polypeptide 9-like [K12755]
  113065838: myosin regulatory light polypeptide 9-like [K12755]
  myl9b (113089331): myosin regulatory light polypeptide 9-like [K12755]
  113045520: myosin regulatory light chain 2, skeletal muscle isoform-like [K12758]
  113047176: myosin regulatory light chain 2, skeletal muscle isoform-like [K12758]
  mylpfb (113069192): myosin regulatory light chain 2, skeletal muscle isoform type 2 [K12758]
  113100360: myosin regulatory light chain 2, skeletal muscle isoform type 2 isoform X1 [K12758]
  113058246: elastin-like isoform X1 [K14211]
  113054320: four and a half LIM domains protein 1-like [K14365]
  113057968: four and a half LIM domains protein 1-like isoform X1 [K14365]
  fhl1b (113109836): four and a half LIM domains protein 1-like [K14365]
  113113973: four and a half LIM domains protein 1-like isoform X1 [K14365]
  113050756: four and a half LIM domains protein 2-like [K14380]
  113053654: four and a half LIM domains protein 2-like [K14380]
  113093981: four and a half LIM domains protein 2-like [K14380]
  fhl2a (113108903): four and a half LIM domains protein 2 [K14380]
  sdc3 (113119310): syndecan-3-like [K16337]
  113050223: syndecan-4-like [K16338]
  113062811: thrombospondin-1-like [K16857]
  113063081: thrombospondin-1-like [K16857]
  113086682: thrombospondin-1-like [K16857]
  113117769: thrombospondin-1-like [K16857]
  113120880: thrombospondin-1-like [K16857]
  fbln1 (113043002): fibulin-1 isoform X1 [K17307]
  113095913: fibulin-2-like [K17307]
  fbln2 (113111111): fibulin-2-like isoform X1 [K17307]
  113042568: LOW QUALITY PROTEIN: obscurin-like [K17531; EC 2.7.11.1]
  113042571: LOW QUALITY PROTEIN: obscurin-like [K17531; EC 2.7.11.1]
  113076388: LOW QUALITY PROTEIN: obscurin-like [K17531; EC 2.7.11.1]
  obscnb (113092740): obscurin isoform X1 [K17531; EC 2.7.11.1]
  obscna (113107925): obscurin-like [K17531; EC 2.7.11.1]
  113042655: myosin-7-like [K17751]
  113042657: myosin-6-like [K17751]
  113045882: myosin-7-like [K17751]
  113045883: myosin-7-like [K17751]
  113068770: myosin-7 [K17751]
  113068771: myosin-7 [K17751]
  113068772: myosin-6-like [K17751]
  113068776: myosin-7-like [K17751]
  113116612: myosin-7 isoform X1 [K17751]
  113116625: myosin-7-like [K17751]
  neb (113053337): nebulin-like isoform X1 [K18267]
  113108497: LOW QUALITY PROTEIN: nebulin-like [K18267]
  113045513: LOW QUALITY PROTEIN: nesprin-1-like [K19326]
  113060886: nesprin-1-like isoform X1 [K19326]
  113063144: nesprin-1-like isoform X1 [K19326]
  113112464: nesprin-2-like [K19326]
  113112526: nesprin-2-like isoform X1 [K19326]
  syne1b (113117701): nesprin-1-like isoform X1 [K19326]
  syne1a (113120954): LOW QUALITY PROTEIN: nesprin-1-like [K19326]
  113037934: LOW QUALITY PROTEIN: nesprin-2-like [K19346]
  113063326: nesprin-2-like [K19346]
  113069736: LOW QUALITY PROTEIN: nesprin-2-like [K19346]
  113050297: SUN domain-containing protein 2-like [K19347]
  sun1b (113050961): SUN domain-containing protein 1-like isoform X1 [K19347]
  sun1a (113056321): SUN domain-containing protein 1-like isoform X1 [K19347]
  113067636: SUN domain-containing protein 1-like isoform X1 [K19347]
  113067656: SUN domain-containing protein 1-like [K19347]
  113102296: SUN domain-containing protein 2-like isoform X1 [K19347]
  113105132: SUN domain-containing protein 2-like isoform X1 [K19347]
  113111918: SUN domain-containing protein 1-like isoform X1 [K19347]
  113063105: lamin-B receptor-like [K19532; EC 1.3.1.70]
  113120709: lamin-B receptor-like [K19532; EC 1.3.1.70]
  113038797: collagen alpha-1(I) chain-like [K19721]
  col5a1 (113038946): collagen alpha-1(XI) chain-like isoform X1 [K19721]
  113039139: collagen alpha-1(XI) chain-like [K19721]
  113039142: collagen alpha-1(XXVII) chain A-like [K19721]
  113041365: collagen alpha-1(XXIV) chain-like [K19721]
  113041613: collagen alpha-1(XXIV) chain-like [K19721]
  113042206: collagen alpha-1(XI) chain-like [K19721]
  113042473: collagen alpha-1(XI) chain-like [K19721]
  113042513: collagen alpha-1(XI) chain-like isoform X1 [K19721]
  113045770: collagen alpha-1(XI) chain-like [K19721]
  si:dkey-61l1.4 (113049302): collagen alpha-1(I) chain-like isoform X1 [K19721]
  col27a1b (113049672): collagen alpha-1(XXVII) chain B-like [K19721]
  113050820: collagen alpha-2(V) chain-like [K19721]
  113053698: collagen alpha-2(V) chain-like isoform X1 [K19721]
  col11a2 (113062606): collagen alpha-1(V) chain-like isoform X1 [K19721]
  113064118: collagen alpha-1(I) chain-like [K19721]
  113064394: LOW QUALITY PROTEIN: collagen alpha-1(V) chain-like [K19721]
  113065748: collagen alpha-1(XXIV) chain-like [K19721]
  113066134: collagen alpha-1(XI) chain-like isoform X1 [K19721]
  col27a1a (113072784): collagen alpha-1(XXVII) chain A [K19721]
  113074164: collagen alpha-1(XI) chain-like isoform X1 [K19721]
  113079701: collagen alpha-1(XXVII) chain B-like [K19721]
  113079799: collagen alpha-1(XXIV) chain-like [K19721]
  113080616: collagen alpha-1(XI) chain-like [K19721]
  113081369: collagen alpha-1(V) chain-like isoform X1 [K19721]
  113090543: collagen alpha-2(XI) chain-like [K19721]
  113092916: collagen alpha-2(V) chain-like [K19721]
  col5a3a (113095428): collagen alpha-1(XI) chain-like [K19721]
  113108336: collagen alpha-2(V) chain-like [K19721]
  113115710: collagen alpha-1(XI) chain-like [K19721]
  113119910: collagen alpha-1(V) chain-like isoform X1 [K19721]
  pdlim5b (113054739): PDZ and LIM domain protein 5-like isoform X1 [K19867]
  113056152: LIM domain-binding protein 3-like [K19867]
  ldb3a (113057545): LIM domain-binding protein 3-like [K19867]
  113057623: PDZ and LIM domain protein 7-like isoform X1 [K19867]
  pdlim5a (113067991): PDZ and LIM domain protein 5-like isoform X1 [K19867]
  113073062: PDZ and LIM domain protein 5-like isoform X1 [K19867]
  113074300: PDZ and LIM domain protein 5-like [K19867]
  113081548: PDZ and LIM domain protein 5-like isoform X1 [K19867]
  113110118: PDZ and LIM domain protein 5-like isoform X1 [K19867]
  113111546: LIM domain-binding protein 3-like isoform X1 [K19867]
  113112752: LIM domain-binding protein 3-like isoform X1 [K19867]
  113113835: PDZ and LIM domain protein 7 isoform X1 [K19867]
  myot (113113552): myotilin [K19875]
  113046834: telethonin-like [K19879]
  113048041: telethonin-like [K19879]
  113059898: telethonin-like [K19879]
  113115852: telethonin-like [K19879]
  actn3a (113038497): alpha-actinin-3-like isoform X1 [K21073]
  actn2a (113055780): alpha-actinin-2-like [K21073]
  113064158: alpha-actinin-3-like [K21073]
  113073175: alpha-actinin-2-like [K21073]
  113094594: alpha-actinin-2-like isoform X1 [K21073]
  113096643: alpha-actinin-3-like [K21073]
  113105854: alpha-actinin-3-like [K21073]
  113105919: alpha-actinin-3 [K21073]
  actn2b (113117173): alpha-actinin-2 isoform X1 [K21073]
  ankrd2 (113070410): ankyrin repeat domain-containing protein 2 [K21434]
  113092405: ankyrin repeat domain-containing protein 2 [K21434]
  113060706: nesprin-3-like isoform X1 [K21761]
  113099660: nesprin-3-like isoform X1 [K21761]
  mypn (113056624): myopalladin-like isoform X1 [K22028]
  113081406: myopalladin-like isoform X1 [K22028]
  113112321: myopalladin-like isoform X1 [K22028]
  113112346: myopalladin-like [K22028]
  lmod3 (113041060): leiomodin-3-like isoform X1 [K22030]
  113055184: leiomodin-1-like [K22030]
  113064441: leiomodin-2-like [K22030]
  lmod2a (113066977): leiomodin-2-like [K22030]
  113067896: leiomodin-2-like [K22030]
  113072090: leiomodin-1-like [K22030]
  113075744: leiomodin-3-like [K22030]
  113106788: leiomodin-1-like [K22030]
  113107534: leiomodin-1-like isoform X1 [K22030]
  113111175: leiomodin-1-like [K22030]
  113039405: fibrillin-2-like [K23342]
  113074100: fibrillin-2-like [K23342]
  113099091: fibrillin-2-like [K23342]
  pdlim4 (113038287): PDZ and LIM domain protein 4-like [K23353]
  113044174: PDZ and LIM domain protein 3-like [K23353]
  113056955: PDZ and LIM domain protein 1-like [K23353]
  113057794: PDZ and LIM domain protein 3-like [K23353]
  113057914: PDZ and LIM domain protein 3-like [K23353]
  113063913: PDZ and LIM domain protein 4-like isoform X1 [K23353]
  113070210: PDZ and LIM domain protein 3-like isoform X1 [K23353]
  113070718: PDZ and LIM domain protein 2-like [K23353]
  pdlim3a (113107178): PDZ and LIM domain protein 3-like [K23353]
  113107364: PDZ and LIM domain protein 2-like [K23353]
  113110306: PDZ and LIM domain protein 2-like [K23353]
  113112660: PDZ and LIM domain protein 1-like [K23353]
  113112719: PDZ and LIM domain protein 1-like [K23353]
  pdlim3b (113114196): PDZ and LIM domain protein 3-like isoform X1 [K23353]
  113049591: spectrin beta chain, non-erythrocytic 1-like isoform X1 [K23932]
  113076851: spectrin beta chain, non-erythrocytic 1-like isoform X1 [K23932]
  113042118: formin-like protein 1 [K23957]
  113042579: formin-like protein 1 [K23957]
  113050780: formin-like protein 2 isoform X1 [K23957]
  fmnl2a (113053506): formin-like protein 2 isoform X1 [K23957]
  113065452: formin-like protein 3 isoform X1 [K23957]
  fmnl3 (113068948): formin-like protein 3 isoform X1 [K23957]
  113092746: formin-like protein 1 [K23957]
  fmnl2b (113093656): formin-like protein 2 isoform X1 [K23957]
  113097172: formin-like protein 1 [K23957]
  113109159: formin-like protein 2 isoform X1 [K23957]
  113090710: inverted formin-2-like [K23958]
  113117763: inverted formin-2-like [K23958]
  113117770: inverted formin-2-like isoform X1 [K23958]
  113101961: alpha-1-syntrophin-like isoform X1 [K24063]
  113043650: beta-2-syntrophin-like [K24064]
  sntb2 (113067177): beta-2-syntrophin-like [K24064]
  113051822: synaptopodin-2-like isoform X1 [K24066]
  synpo2a (113106427): synaptopodin-2-like isoform X1 [K24066]
  113048344: myosin heavy chain, fast skeletal muscle-like isoform X1 [K24220]
  113049344: myosin heavy chain, fast skeletal muscle-like [K24220]
  113049346: myosin heavy chain, fast skeletal muscle-like [K24220]
  113049347: myosin heavy chain, fast skeletal muscle-like [K24220]
  113049348: myosin heavy chain, fast skeletal muscle-like [K24220]
  113049350: myosin heavy chain, fast skeletal muscle-like [K24220]
  113049351: myosin heavy chain, fast skeletal muscle-like [K24220]
  113050383: myosin heavy chain, fast skeletal muscle-like [K24220]
  113057331: myosin heavy chain, fast skeletal muscle-like [K24220]
  113057352: myosin heavy chain, fast skeletal muscle-like [K24220]
  113063798: myosin heavy chain, fast skeletal muscle-like [K24220]
  113063799: myosin heavy chain, fast skeletal muscle-like [K24220]
  113069116: myosin-7-like isoform X1 [K24220]
  113073657: myosin heavy chain, fast skeletal muscle-like [K24220]
  113075300: myosin heavy chain, fast skeletal muscle-like [K24220]
  113075310: myosin heavy chain, fast skeletal muscle-like [K24220]
  113076612: myosin heavy chain, fast skeletal muscle-like [K24220]
  113076615: myosin heavy chain, fast skeletal muscle-like [K24220]
  113076616: myosin heavy chain, fast skeletal muscle-like [K24220]
  113076617: myosin heavy chain, fast skeletal muscle-like [K24220]
  113076774: myosin heavy chain, fast skeletal muscle-like [K24220]
  113076775: myosin heavy chain, fast skeletal muscle-like [K24220]
  113076777: myosin heavy chain, fast skeletal muscle-like [K24220]
  113076779: myosin heavy chain, fast skeletal muscle-like [K24220]
  113076780: myosin heavy chain, fast skeletal muscle-like [K24220]
  113079463: myosin heavy chain, fast skeletal muscle-like isoform X1 [K24220]
  113079465: myosin heavy chain, fast skeletal muscle-like [K24220]
  113086580: myosin heavy chain, fast skeletal muscle-like [K24220]
  113091542: myosin heavy chain, fast skeletal muscle-like [K24220]
  113091543: myosin heavy chain, fast skeletal muscle-like isoform X1 [K24220]
  113091545: myosin heavy chain, fast skeletal muscle-like [K24220]
  113094691: myosin heavy chain, fast skeletal muscle-like [K24220]
  113094704: myosin heavy chain, fast skeletal muscle-like [K24220]
  113095892: myosin heavy chain, cardiac muscle isoform-like isoform X1 [K24220]
  113097720: myosin heavy chain, fast skeletal muscle isoform X1 [K24220]
  113097721: myosin heavy chain, fast skeletal muscle-like [K24220]
  113097722: myosin heavy chain, fast skeletal muscle-like [K24220]
  113097724: myosin heavy chain, fast skeletal muscle-like [K24220]
  113098046: myosin heavy chain, fast skeletal muscle-like [K24220]
  113059182: four and a half LIM domains protein 3-like [K24414]
  113082595: four and a half LIM domains protein 3-like [K24414]
  113116009: four and a half LIM domains protein 3-like [K24414]
  113116755: four and a half LIM domains protein 3-like [K24414]
  113076927: LOW QUALITY PROTEIN: nebulin-related-anchoring protein-like [K24421]
  113109269: LOW QUALITY PROTEIN: nebulin-like [K24421]
  113111583: nebulin-related-anchoring protein-like isoform X1 [K24421]
  mybpha (113041037): myosin-binding protein H-like isoform X1 [K24494]
  113050154: myosin-binding protein H-like [K24494]
  mybphb (113104563): myosin-binding protein H-like isoform X1 [K24494]
  113045517: M-protein, striated muscle-like [K24495]
  113045728: M-protein, striated muscle-like isoform X1 [K24495]
  myom2a (113055030): myomesin-2-like isoform X1 [K24495]
  113057324: myomesin-2-like [K24495]
  myom3 (113059341): myomesin-3-like [K24495]
  myom1b (113106405): M-protein, striated muscle-like isoform X1 [K24495]
  113110788: myomesin-2-like isoform X1 [K24495]
  113111012: myomesin-2-like [K24495]
  113113002: myomesin-2-like [K24495]
  113045864: LIM zinc-binding domain-containing Nebulette-like isoform X1 [K25865]
  113068721: nebulin-like [K25865]
  113116798: LIM zinc-binding domain-containing Nebulette-like [K25865]
  113038404: myozenin-2-like [K26050]
  myoz2b (113044448): myozenin-2 isoform X1 [K26050]
  113051823: myozenin-2-like [K26050]
  113056158: myozenin-1-like [K26050]
  myoz1a (113057307): myozenin-1-like [K26050]
  113063993: myozenin-2-like [K26050]
  myoz3a (113091900): myozenin-2-like [K26050]
  113106429: myozenin-2-like isoform X1 [K26050]
  113111541: myozenin-1-like [K26050]
  113112741: myozenin-1-like [K26050]
  113112754: myozenin-1-like [K26050]
  113114460: myozenin-2-like [K26050]
  113114476: myozenin-2-like [K26050]
  sgce (113062054): epsilon-sarcoglycan [K27061]
  113119368: epsilon-sarcoglycan [K27061]
  113039733: creatine kinase, testis isozyme-like [K27382; EC 2.7.3.2]
  113049569: creatine kinase M-type [K27382; EC 2.7.3.2]
  113058449: creatine kinase M-type-like [K27382; EC 2.7.3.2]
  ckma (113076506): creatine kinase M-type-like [K27382; EC 2.7.3.2]
  ckmb (113115064): creatine kinase M-type-like [K27382; EC 2.7.3.2]
  113043646: filamin-C-like [K27393]
  113048322: filamin-C-like isoform X1 [K27393]
  113058046: LOW QUALITY PROTEIN: filamin-C-like [K27393]
  flnca (113067181): filamin-C-like isoform X1 [K27393]
  113097727: transmembrane protein 43 [K27488]
